Organism: Mus musculus (translated from human by orthology)

Regulation collected from pathway and interaction resources:
- Signalling regulators without a cited paper, each activates [this gene product]: Eif5, Mlst8, Mtor, Rptor [Wang]
- Ar (Androgen receptor) regulates transcription of [this gene product] [HTRIdb; PMID 20610535]
- Myc (Myc proto-oncogene protein) induces transcription of [this gene product] [DoRothEA-A, HTRI, HTRIdb, RegNetwork, TFactS, TRED, DoRothEA confidence A; PMID 12747840]
- Binding partners, no direction known: Aagab [HPRD, SPIKE; PMID 16169070]; Eif1 [DIP, HINT; PMID 23623729, 32680882, 32883864, 33289941, 35489072, 37802027]; Eif1a [DIP, HPRD, SPIKE; PMID 23623729, 12514125, 16189514]; Eif1ax [DIP, HPRD, SPIKE; PMID 23623729, 12514125, 16189514]; Eif3a [DIP, HINT, IntAct, Wang; PMID 23623729, 25171412, 32680882, 32883864, 33289941, 33961781, 35489072, 37802027, 38287194, 38641729]; Eif3b [HINT, Wang; PMID 18628297, 19245811, 33961781, 35271311]; Eif3d [HINT, InnateDB, Wang; PMID 23623729, 32680882, 32883864, 33289941, 33961781, 35489072, 37802027, 38287194, 38641729, 18628297]; Eif3e [HINT, HPRD, IntAct, Wang; PMID 10504338, 23623729, 25171412, 32680882, 32883864, 33289941, 33961781, 35489072, 37802027, 38287194, 38641729]; Eif3f [HINT, Wang; PMID 23623729, 24396066, 32680882, 32883864, 33289941, 33961781, 35489072, 37802027, 38287194, 38641729]; Eif3g [HINT, HPRD, Lit-BM-17, SPIKE, Wang; PMID 24396066, 33961781, 35271311, 9822659, 26186194, 16189514]; Eif3h [HINT, Wang; PMID 19615732, 23623729, 32680882, 32883864, 33289941, 33961781, 35489072, 37802027, 38287194, 38641729]; Eif3i [HINT, Wang; PMID 33961781, 35271311]; Eif3j1 [HPRD, Wang; PMID 9822659]; Eif3j2 [HPRD, Wang; PMID 9822659]; Eif3k [HINT, HPRD, Wang; PMID 14519125, 23623729, 33961781]; Eif3l [HINT, Wang; PMID 23623729, 33961781]; Eif3m [HINT, Wang; PMID 23623729, 33961781]; Ndufa4l2 [HPRD, SPIKE; PMID 16169070]; Smad9 [HPRD, SPIKE; PMID 15231748, 16189514]; Snip1 [HPRD, SPIKE; PMID 15231748]

Target: Eif3c
Identifier: Q8R1B4
Protein name: Eukaryotic translation initiation factor 3 subunit C